Organism: Chondrus crispus
Source: MapMan bin assignment (Mercator4 X4, Ensembl Plants 39)

Genes assigned to this bin (1):
- CHC_T00010098001 (Sm-like protein, SmE)

MapMan bin: RNA processing > RNA splicing > U1/U2/U4/U5-associated Sm accessory ribonucleoprotein complex > Sm-E component
Identifier: 16.4.2.5
Parent bin: RNA processing > RNA splicing > U1/U2/U4/U5-associated Sm accessory ribonucleoprotein complex
